Gut microbiome atlas model msp_0695: Lysine biosynthesis
Organism: unclassified Rhodospirillales (metagenomic species pangenome msp_0695)
11 reactions.
The model file names no subsystems; reactions are grouped by the subsystem or pathway that their identifiers have in BiGG, VMH, KEGG or MetaCyc, so a group may be only a fragment of its pathway.

reaction | equation | compartment | EC | gene rule | PMID
N6-Acetyl-LL-2,6-diaminoheptanedioate amidohydrolase | H2O + N-acetyl-LL-2,6-diaminopimelate -> Acetate + LL-2,6-Diaminopimelate | cytosol | 3.5.1.47 | - | -
N-Succinyl-LL-2,6-diaminoheptanedioate amidohydrolase | H2O + N-Succinyl-L-2,6-diaminopimelate <-> Succinate + LL-2,6-Diaminopimelate | cytosol | 3.5.1.18 | - | -
LL-2,6-Diaminoheptanedioate 2-epimerase | LL-2,6-Diaminopimelate <-> meso-2,6-Diaminopimelate | cytosol | 5.1.1.7 | - | -
meso-2,6-Diaminoheptanedioate carboxy-lyase | H+ + meso-2,6-Diaminopimelate -> CO2 + L-Lysine | cytosol | 4.1.1.20 | - | -
UDP-N-acetylmuramoyl-L-alanyl-D-glutamate:meso-2,6- | ATP + meso-2,6-Diaminopimelate + UDP-N-acetylmuramoyl-L-alanyl-D-glutamate -> ADP + Phosphate + H+ + UDP-N-acetylmuramoyl-L-alanyl-D-gamma-glutamyl-meso-2-6-diaminopimelate | cytosol | 6.3.2.13 | - | -
UDP-N-acetylmuramoyl-L-alanyl-D-glutamyl-meso-2,6- | ATP + Ala-Ala + UDP-N-acetylmuramoyl-L-alanyl-D-gamma-glutamyl-meso-2-6-diaminopimelate -> ADP + Phosphate + H+ + UDP-N-acetylmuramoyl-L-alanyl-D-glutamyl-6-carboxy-L-lysyl-D-alanyl- D-alanine | cytosol | 6.3.2.10, 6.3.2.15 | - | -
LL-2,6-diaminoheptanedioate:2-oxoglutarate aminotransferase | 2-Oxoglutarate + LL-2,6-Diaminopimelate -> H2O + L-Glutamate + H+ + tetrahydrodipicolinate | cytosol | 2.6.1.83 | - | -
Acetyl-L,L-diaminopimelate aminotransferase | 2-Oxoglutarate + N-acetyl-LL-2,6-diaminopimelate <-> L-Glutamate + L-2-Acetamido-6-oxopimelate | cytosol | 2.6.1.- | - | -
Acetyl-CoA:L-2,3,4,5-tetrahydrodipicolinate N2-acetyltransferase | H2O + Acetyl-CoA + tetrahydrodipicolinate <-> CoA + L-2-Acetamido-6-oxopimelate | cytosol | 2.3.1.89 | - | -
2,3,4,5-Tetrahydrodipicolinate:NAD+ oxidoreductase | NAD + tetrahydrodipicolinate <-> NADH + H+ + Dihydrodipicolinate | cytosol | 1.3.1.26 | - | -
2,3,4,5-Tetrahydrodipicolinate:NADP+ oxidoreductase | NADP + tetrahydrodipicolinate <-> NADPH + H+ + Dihydrodipicolinate | cytosol | 1.3.1.26 | - | -